Organism: Effusibacillus dendaii. Proteins placed by automatic annotation (unreviewed entries).

Sub-pathway: (R)-pantoate from 3-methyl-2-oxobutanoate
Step 1 of 2: 3-methyl-2-oxobutanoate hydroxymethyltransferase (EC 2.1.2.11). Genes: panB (skT53_04090, A0A7I8D5L9)
  (6R)-5,10-methylene-5,6,7,8-tetrahydrofolate + 3-methyl-2-oxobutanoate + H2O = 2-dehydropantoate + (6S)-5,6,7,8-tetrahydrofolate [RHEA:11824]
Step 2 of 2: 2-dehydropantoate 2-reductase (EC 1.1.1.169). Genes: panE (skT53_10720, A0A7I8D7U5), skT53_20950 (A0A7I8DEX9)
  (R)-pantoate + NADP(+) = 2-dehydropantoate + NADPH + H(+) [RHEA:16233]

Sub-pathway: beta-alanine from L-aspartate
Step 1 of 1: aspartate 1-decarboxylase (EC 4.1.1.11). Genes: panD_1 (skT53_04110, A0A7I8D9C7), panD_2 (skT53_17210, A0A7I8DD39)
  L-aspartate + H(+) = beta-alanine + CO2 [RHEA:19497]

Sub-pathway: (R)-pantothenate from (R)-pantoate and beta-alanine
Step 1 of 1: pantoate--beta-alanine ligase (AMP-forming) (EC 6.3.2.1). Genes: panC (skT53_04100, A0A7I8D5Q8)
  (R)-pantoate + beta-alanine + ATP = (R)-pantothenate + AMP + diphosphate + H(+) [RHEA:10912]

Pathway: (R)-pantothenate biosynthesis (cofactor biosynthesis) in Effusibacillus dendaii.
